A KEGG organism pathway
Organism: Alexandromys fortis (reed vole) (Eukaryotes > Animals > Mammals > Rodents)
Genes are placed on KEGG's reference pathway by orthology. The organism may not use every step.

Reactions:
  UDP-alpha-D-galactose + Procollagen 5-hydroxy-L-lysine <=> UDP + 5-(D-Galactosyloxy)-L-lysine-procollagen (R03380, EC 2.4.1.50). Catalysed by collagen beta-1,O-galactosyltransferase: Colgalt1 (126491821), Colgalt2 (126497401); lysyl hydroxylase/galactosyltransferase/glucosyltransferase: Plod3 (126491910).
  UDP-glucose + 5-(D-Galactosyloxy)-L-lysine-procollagen <=> UDP + 1,2-D-Glucosyl-5-D-(galactosyloxy)-L-lysine-procollagen (R04491, EC 2.4.1.66). Catalysed by lysyl hydroxylase/galactosyltransferase/glucosyltransferase: Plod3.
  UDP-N-acetyl-D-galactosamine + [Protein]-L-serine <=> UDP + Tn antigen (R05907, EC 2.4.1.41). Catalysed by polypeptide N-acetylgalactosaminyltransferase: Galnt8 (126488501), Galnt6 (126488812), Galnt3 (126489175), Galnt5 (126489340), Galntl5 (126489438), Galnt11 (126489445), Galnt18 (126490753), 126496014, Galnt1 (126497121), Galnt4 (126497450), Galnt15 (126499067), Galnt13 (126500231), Galnt2 (126504605), Galnt12 (126509905), Galnt10 (126510906), Galnt16 (126511487), Galnt9 (126511693), Galnt7 (126513436), Galntl6 (126513440), Galnt14 (126514239), Galnt17 (126516016).
  UDP-D-galactose + Tn antigen <=> UDP + Thomsen-Friedenreich antigen (R05908, EC 2.4.1.122). Catalysed by glycoprotein-N-acetylgalactosamine 3-beta-galactosyltransferase: 126503505, C1galt1 (126513739).
  Dolichyl phosphate D-mannose + [Protein]-L-serine <=> Dolichyl phosphate + G13027 (R07620, EC 2.4.1.109). Catalysed by dolichyl-phosphate-mannose-protein mannosyltransferase: Pomt2 (126507770), Pomt1 (126509452).
  UDP-D-xylose + G13051 <=> UDP + G03532 (R09290, EC 2.4.2.42). Catalysed by UDP-D-xylose:beta-D-glucoside alpha-1,3-D-xylosyltransferase: Gxylt1 (126494108), Gxylt2 (126506066).
  GDP-L-fucose + [Protein]-L-serine <=> GDP + G13052 (R09295, EC 2.4.1.221). Catalysed by peptide-O-fucosyltransferase: Pofut2 (126501762), Pofut1 (126506877).
  UDP-N-acetyl-D-glucosamine + G13052 <=> UDP + G13053 (R09296, EC 2.4.1.222). Catalysed by fringe: Rfng (126500390), Lfng (126514322), Mfng (126515816).
  CMP-N-acetylneuraminate + G13054 <=> CMP + G05914 (R09297, EC 2.4.3.6). Catalysed by N-acetyllactosaminide alpha-2,3-sialyltransferase (sialyltransferase 6): St3gal3 (126513146).
  CMP-N-acetylneuraminate + G13054 <=> CMP + G10982 (R09298, EC 2.4.3.1). Catalysed by beta-galactoside alpha-2,6-sialyltransferase (sialyltransferase 1): St6gal1 (126512283); beta-galactoside alpha-2,6-sialyltransferase (sialyltransferase 2): St6gal2 (126512641).
  UDP-D-galactose + G13053 <=> UDP + G13054 (R09299, EC 2.4.1.-). Catalysed by beta-1,4-galactosyltransferase 1: B4galt1 (126509804); beta-1,4-galactosyltransferase 2: B4galt2 (126513113); beta-1,4-galactosyltransferase 3: B4galt3 (126502222).
  UDP-N-acetyl-D-glucosamine + [Protein]-L-serine <=> UDP + G12573 (R09304, EC 2.4.1.255). Catalysed by protein O-GlcNAc transferase: Ogt (126487036), 126498102; EGF domain-specific O-GlcNAc transferase: Eogt (126506054).
  UDP-D-glucose + [Protein]-L-serine <=> UDP + G13051 (R09315, EC 2.4.1.376). Catalysed by EGF-domain serine glucosyl/xylosyltransferase: Poglut1 (126505845).
  UDP-D-glucose + G13052 <=> UDP + G10981 (R09316, EC 2.4.1.-). Catalysed by UDP-glucose:O-linked fucose beta-1,3-glucosyltransferase: B3glct (126513516).
  UDP-D-xylose + G03532 <=> UDP + G10913 (R12637, EC 2.4.2.62). Catalysed by xylosyl alpha-1,3-xylosyltransferase: Xxylt1 (126512213).

Other genes on the map:
  Pofut3 (126504473): alpha-(1,3)-fucosyltransferase 10 isoform X1 [K09669; EC 2.4.1.221]
  Pofut4 (126491365): alpha-(1,3)-fucosyltransferase 11 [K11257; EC 2.4.1.221]

Name of this pathway: Other types of O-glycan biosynthesis - Alexandromys fortis (reed vole)
KEGG pathway mfot00514
Class: Metabolism > Glycan biosynthesis and metabolism
